# Base excision repair - Rhodoferax ferrireducens
KEGG pathway rfr03410
Organism: Rhodoferax ferrireducens (Prokaryotes > Bacteria > Betaproteobacteria > Rhodoferax)
Genes are placed on KEGG's reference pathway by orthology. The organism may not use every step.
Class: Genetic Information Processing > Replication and repair

Base excision repair (BER) is the predominant DNA damage repair pathway for the processing of small base lesions, derived from oxidation and alkylation damages. BER is normally defined as DNA repair initiated by lesion-specific DNA glycosylases and completed by either of the two sub-pathways: short-patch BER where only one nucleotide is replaced and long-patch BER where 2-13 nucleotides are replaced. Each sub-pathway of BER relies on the formation of protein complexes that assemble at the site of the DNA lesion and facilitate repair in a coordinated fashion. This process of complex formation appears to provide an increase in specificity and efficiency to the BER pathway, thereby facilitating the maintenance of genome integrity by preventing the accumulation of highly toxic repair intermediates.

Genes:
* Rfer_2607: endonuclease III / DNA-(apurinic or apyrimidinic site) lyase [K10773; EC 3.2.2.-, 4.2.99.18]
* Rfer_3600: Uracil-DNA glycosylase [K03648; EC 3.2.2.27]
* Rfer_1654: A/G-specific DNA-adenine glycosylase [K03575; EC 3.2.2.31]
* Rfer_1656: Formamidopyrimidine-DNA glycosylase / DNA-(apurinic or apyrimidinic site) lyase [K10563; EC 3.2.2.23, 4.2.99.18]
* Rfer_1350: HhH-GPD [K01247; EC 3.2.2.21]
* Rfer_3000: DNA-3-methyladenine glycosylase II / Transcriptional regulator Ada / DNA-O6-methylguanine--protein-cysteine S-methyltransferase [K13529; EC 3.2.2.21]
* Rfer_0187: phage SPO1 DNA polymerase-related protein [K21929; EC 3.2.2.27]
* Rfer_3929: exodeoxyribonuclease III [K01142; EC 3.1.11.2]
* Rfer_2983: Exodeoxyribonuclease III [K01142; EC 3.1.11.2]
* Rfer_1325: DNA polymerase I [K02335; EC 2.7.7.7]
* Rfer_3234: single-stranded-DNA-specific exonuclease RecJ [K07462; EC 3.1.-.-]
* Rfer_2201: DNA ligase, NAD-dependent [K01972; EC 6.5.1.2]
